A KEGG organism pathway
Organism: Comamonas endophytica (Prokaryotes > Bacteria > Betaproteobacteria > Comamonas)
The steps and any description are KEGG's general ones. This genome's genes are matched to them by orthology.

Reaction sequence 1 (genes listed for only part of it):
1. Sulfur-carrier protein => Adenylyl-[sulfur-carrier protein]. Reaction R07459. No gene is listed for this step.
2. Adenylyl-[sulfur-carrier protein] => Thiocarboxy-[sulfur-carrier protein]. Reaction R07461. No gene is listed for this step.
3. New starting compound: Glycine => Iminoglycine. Glycine + Oxygen <=> Iminoglycine + Hydrogen peroxide (R07463, EC 1.4.3.19). Catalysed by glycine oxidase: M9799_15350.
4. 1-Deoxy-D-xylulose 5-phosphate + Iminoglycine + Thiocarboxy-[sulfur-carrier protein] => 2-[(2R,5Z)-2-Carboxy-4-methylthiazol-5(2H)-ylidene]ethyl phosphate. 1-Deoxy-D-xylulose 5-phosphate + Iminoglycine + Thiocarboxy-[sulfur-carrier protein] <=> 2-[(2R,5Z)-2-Carboxy-4-methylthiazol-5(2H)-ylidene]ethyl phosphate + Sulfur-carrier protein + 2 H2O (R10247, EC 2.8.1.10). Catalysed by thiazole synthase: M9799_15340.
5. 2-[(2R,5Z)-2-Carboxy-4-methylthiazol-5(2H)-ylidene]ethyl phosphate => 2-(2-Carboxy-4-methylthiazol-5-yl)ethyl phosphate. Reaction R09977. No gene is listed for this step.
6. New starting compound: Aminoimidazole ribotide => 4-Amino-2-methyl-5-(phosphooxymethyl)pyrimidine. Aminoimidazole ribotide + S-Adenosyl-L-methionine <=> 4-Amino-2-methyl-5-(phosphooxymethyl)pyrimidine + 5'-Deoxyadenosine + L-Methionine + Formate + CO (R03472, EC 4.1.99.17). Catalysed by phosphomethylpyrimidine synthase: thiC (M9799_13115).
7. 4-Amino-2-methyl-5-(phosphooxymethyl)pyrimidine => 4-Amino-5-hydroxymethyl-2-methylpyrimidine diphosphate. ATP + 4-Amino-2-methyl-5-(phosphooxymethyl)pyrimidine <=> ADP + 4-Amino-5-hydroxymethyl-2-methylpyrimidine diphosphate (R04509, EC 2.7.4.7). Catalysed by hydroxymethylpyrimidine/phosphomethylpyrimidine kinase: M9799_11225, thiD (M9799_15365).
8. 4-Amino-5-hydroxymethyl-2-methylpyrimidine diphosphate + 2-(2-Carboxy-4-methylthiazol-5-yl)ethyl phosphate => Thiamin monophosphate. 4-Amino-5-hydroxymethyl-2-methylpyrimidine diphosphate + 2-(2-Carboxy-4-methylthiazol-5-yl)ethyl phosphate <=> Thiamin monophosphate + Diphosphate + CO2 (R10712, EC 2.5.1.3). Catalysed by thiamine-phosphate pyrophosphorylase: M9799_15335.
9. Thiamin monophosphate => Thiamin diphosphate. ATP + Thiamin monophosphate <=> ADP + Thiamin diphosphate (R00617, EC 2.7.4.16). Catalysed by thiamine-monophosphate kinase: thiL (M9799_09445).

Reaction sequence 2 (genes listed for only part of it):
1. 5-(2-Hydroxyethyl)-4-methylthiazole => 4-Methyl-5-(2-phosphooxyethyl)thiazole. Reaction R04448. No gene is listed for this step.
2. New starting compound: 4-Amino-5-hydroxymethyl-2-methylpyrimidine => 4-Amino-2-methyl-5-(phosphooxymethyl)pyrimidine. ATP + 4-Amino-5-hydroxymethyl-2-methylpyrimidine <=> ADP + 4-Amino-2-methyl-5-(phosphooxymethyl)pyrimidine (R03471, EC 2.7.1.49). Catalysed by hydroxymethylpyrimidine/phosphomethylpyrimidine kinase: M9799_11225, thiD.
3. 4-Amino-2-methyl-5-(phosphooxymethyl)pyrimidine => 4-Amino-5-hydroxymethyl-2-methylpyrimidine diphosphate. Reaction R04509 (M9799_11225, thiD), as in step 7 of reaction sequence 1.
4. 4-Amino-5-hydroxymethyl-2-methylpyrimidine diphosphate + 4-Methyl-5-(2-phosphooxyethyl)thiazole => Thiamin monophosphate. 4-Amino-5-hydroxymethyl-2-methylpyrimidine diphosphate + 4-Methyl-5-(2-phosphooxyethyl)thiazole <=> Diphosphate + Thiamin monophosphate (R03223, EC 2.5.1.3). Catalysed by thiamine-phosphate pyrophosphorylase: M9799_15335.

Further reactions:
  Thiamin monophosphate => Thiamine. Thiamin monophosphate + H2O <=> Thiamine + Orthophosphate (R02135, EC 3.1.3.100). Catalysed by ribosome biogenesis GTPase / thiamine phosphate phosphatase: rsgA (M9799_04595).
  Thiamin diphosphate => Thiamin monophosphate. Thiamin diphosphate + H2O <=> Thiamin monophosphate + Orthophosphate (R00615, EC 3.6.1.-). Catalysed by ribosome biogenesis GTPase / thiamine phosphate phosphatase: rsgA.
  Thiamin diphosphate => Thiamin triphosphate. Thiamin diphosphate + ADP <=> Thiamin triphosphate + AMP (R11319, EC 2.7.4.3). Catalysed by adenylate kinase: adk (M9799_15770).
  D-Glyceraldehyde 3-phosphate + Pyruvate => 1-Deoxy-D-xylulose 5-phosphate. Pyruvate + D-Glyceraldehyde 3-phosphate <=> 1-Deoxy-D-xylulose 5-phosphate + CO2 (R05636, EC 2.2.1.7). Catalysed by 1-deoxy-D-xylulose-5-phosphate synthase: dxs (M9799_13005).
  [Enzyme]-cysteine + L-Cysteine => [Enzyme]-S-sulfanylcysteine. [Enzyme]-cysteine + L-Cysteine <=> [Enzyme]-S-sulfanylcysteine + L-Alanine (R07460, EC 2.8.1.7). Catalysed by cysteine desulfurase: M9799_05280, M9799_16040.

The pathway described above: Thiamine metabolism - Comamonas endophytica
KEGG pathway cenp00730
Class: Metabolism > Metabolism of cofactors and vitamins
